# Circadian rhythm - fly - Bos indicus (zebu cattle)
KEGG pathway biu04711
Organism: Bos indicus (zebu cattle) (Eukaryotes > Animals > Mammals > Artiodactyla)
Genes are placed on KEGG's reference pathway by orthology. The organism may not use every step.
Class: Organismal Systems > Environmental adaptation

[Interactions and regulation (reference wiring, genes placed by orthology)]
CSNK1E phosphorylates PER2.
PER2 activates the complex of CSNK1E + PER2.
The complex of CSNK1E + PER2 changes state to the complex of CSNK1E + PER2.
The complex of CSNK1E + PER2 changes state to the complex of CSNK1E + PER2.
The complex of CSNK1E + PER2 inhibits the complex of BMAL1 + CLOCK.
The complex of BMAL1 + CLOCK induces expression of PER2 and HLF.
HLF induces expression of CLOCK and BMAL1.
The complex of LSM12 + ATXN2/ATXN2L indirectly activates PER2.

[Genes]
CLOCK (109560481): circadian locomoter output cycles protein kaput isoform X1 [K02223; EC 2.3.1.48]
BMAL1 (109569595): aryl hydrocarbon receptor nuclear translocator-like protein 1 isoform X1 [K02296]
PER2 (109556582): period circadian protein 2 [K02633]
CSNK1E (109559812): casein kinase I [K08960; EC 2.7.11.1]
HLF (109573872): hepatic leukemia factor [K09057]
ATXN2 (109571089): ataxin-2 isoform X1 [K23625]
ATXN2L (109578539): ataxin-2-like protein isoform X1 [K23625]
LSM12 (109574198): protein LSM12 [K23643]
